Organism: Homo sapiens

Components:
1. TNNI3 (Troponin I, cardiac muscle, UniProt P19429)
2. CD33 (Myeloid cell surface antigen CD33, UniProt P20138)
3. TNNC1 (Troponin C, slow skeletal and cardiac muscles, UniProt P63316)
4. C22orf39 (Synaptic plasticity regulator PANTS, UniProt Q6P5X5)
5. MYO3A (Myosin-IIIa, UniProt Q8NEV4)
6. MYO3B (Myosin-IIIb, UniProt Q8WXR4)

hu.MAP: huMAP3_14597.1
Evidence: machine learning method evidence used in automatic assertion (ECO:0008004)

Complex: Predicted complex C22orf39-CD33-MYO3A-MYO3B and others
Complex Portal accession: CPX-20405